Multi-process regulation > calcium-dependent signalling > SnRK2-interacting calcium sensor activities > SCS-clade calcium sensor
Vanilla planifolia, MapMan bin assignment (PLAZA 5.0)

Identifier: 27.7.3.1
Parent bin: Multi-process regulation > calcium-dependent signalling > SnRK2-interacting calcium sensor activities

Genes assigned to this bin (3):
- HPP92_003524
- HPP92_003533
- HPP92_007135
